Upstream protein: Ngf
Organism: Rattus norvegicus (translated from human by orthology)
Modification: phosphorylation
Evidence: text mining, prediction, high-throughput screens or automatic expansion of pathway diagrams; not curated as such by hand; the effect may be indirect
Protein name: Beta-nerve growth factor

Proteins and sites reported downstream:
- Akt1s1: Thr247 [REACH, Sparser; PMID 21906675]
- App: Thr668 [REACH; PMID 28632177]; Thr743 [REACH; PMID 28632177]
- Gsk3b: Tyr216 [REACH; PMID 11738041]
- Itpr1: Ser1756 [REACH; PMID 29789638]
- Map2k1: Thr292 [REACH; PMID 8137910]
- Msn: Thr558 [REACH, Sparser; PMID 20307615]
- Nfkbia: Ser32 [Sparser; PMID 11266466]
- Ntrk1: Tyr493 [REACH, Sparser; PMID 12067229, 17409494, 19126759, 23772401, 25611061, 27229480, 28090201, 29325876, 31871542]; Tyr499 [REACH, Sparser; PMID 12067229, 17409494, 19126759, 23772401, 25611061, 27229480, 28090201, 29325876, 31871542]; Tyr677 [REACH; PMID 30808933]; Tyr678 [REACH; PMID 30808933]; Tyr683 [REACH; PMID 30808933]; Tyr684 [REACH; PMID 30808933]; Tyr760 [Sparser; PMID 31871542]; Tyr794 [REACH, Sparser; PMID 22666365, 31871542]
- Pa2g4: Ser360 [REACH, Sparser; PMID 21145366]
- Rasgrf1: Ser898 [REACH; PMID 30582008]
- Stat3: Tyr705 [REACH; PMID 20209132]; Ser727 [REACH, Sparser; PMID 20209132, 23831387, 27050520]
- Th: Ser31 [Sparser; PMID 26739108]; Ser62 [Sparser; PMID 26739108]